Nucleotide salvage pathway in Bifidobacterium longum ERR2221409
Subsystem of AGORA2 Bifidobacterium longum ERR2221409, a genome-scale metabolic model of Bifidobacterium longum ERR2221409, version 2.01. It holds 4 reactions and 3 genes.

1. Adenine Phosphoribosyltransferase, EC 2.4.2.7, 2.4.2.8
   Adenine + 5-Phospho-alpha-D-ribose 1-diphosphate => AMP + Diphosphate  (cytosol)
   Genes: ERR2221409.contigs.RAST.CDS.417

2. Guanine Phosphoribosyltransferase, EC 2.4.2.22, 2.4.2.7, 2.4.2.8
   Guanine + 5-Phospho-alpha-D-ribose 1-diphosphate => GMP + Diphosphate  (cytosol)
   Genes: ERR2221409.contigs.RAST.CDS.1009

3. Hypoxanthine Phosphoribosyltransferase (Hypoxanthine), EC 2.4.2.8
   Hypoxanthine + 5-Phospho-alpha-D-ribose 1-diphosphate => IMP + Diphosphate  (cytosol)
   Genes: ERR2221409.contigs.RAST.CDS.1009

4. uracil phosphoribosyltransferase, EC 2.4.2.9
   5-Phospho-alpha-D-ribose 1-diphosphate + uracil => Diphosphate + UMP  (cytosol)
   Genes: ERR2221409.contigs.RAST.CDS.491 and unknown gene

Genes: ERR2221409.contigs.RAST.CDS.417, ERR2221409.contigs.RAST.CDS.1009, ERR2221409.contigs.RAST.CDS.491